A KEGG organism pathway
Organism: Pseudomonas poae (Prokaryotes > Bacteria > other Gammaproteobacteria > Pseudomonas)
The steps and any description are KEGG's general ones. This genome's genes are matched to them by orthology.

[Genes]
  H045_11405: putative outer membrane lipoprotein [K12340]
  H045_23305: TolC family type I secretion outer membrane protein [K12340]
  H045_00175: hypothetical protein [K04056]
  H045_00215: putative type III secretion protein [K03219]
  H045_00155: type III secretion regulator RspJ [K04058]
  H045_00460: type III secretion apparatus lipoprotein RscJ [K03222]
  H045_00190: type III secretion system protein YscR [K03226]
  H045_00195: type III secretion protein RscS [K03227]
  H045_00200: type III secretion protein SpaR/YscT/HrcT [K03228]
  H045_00205: putative type III secretion protein [K03229]
  H045_00160: type III secretion protein RscV [K03230]
  H045_00170: type III secretion ATP synthase RscN [K03224; EC 7.4.2.8]
  H045_00185: putative type III secretion protein [K03225]
  H045_00225: type III secretion apparatus protein RspE [K03223]
  H045_05670: general secretion pathway protein D [K02453]
  H045_05625: general secretion pathway protein F [K02455]
  H045_05630: general secretion pathway protein G [K02456]
  H045_05635: general secretion pathway protein H [K02457]
  H045_05640: putative general secretion pathway protein I [K02458]
  H045_05645: general secretion pathway protein J [K02459]
  H045_05650: putative general secretion pathway protein K [K02460]
  H045_05655: putative general secretion pathway protein L [K02461]
  H045_05660: putative general secretion pathway protein M [K02462]
  H045_05620: general secretion pathway protein E [K02454; EC 7.4.2.8]
  H045_19715: putative secretion-related ATP-binding protein [K02454; EC 7.4.2.8]
  secD (H045_16245): preprotein translocase subunit SecD [K03072]
  secF (H045_16240): preprotein translocase subunit SecF [K03074]
  H045_18080: Preprotein translocase subunit SecE [K03073]
  secG (H045_16835): preprotein translocase subunit SecG [K03075]
  secY (H045_17915): preprotein translocase subunit SecY [K03076]
  yajC (H045_16250): preprotein translocase subunit YajC [K03210]
  H045_21015: membrane protein insertase [K03217]
  secA (H045_15545): preprotein translocase subunit SecA [K03070; EC 7.4.2.8]
  H045_19325: cell division protein [K03110]
  H045_22575: preprotein translocase subunit SecB [K03071]
  H045_15895: signal recognition particle protein [K03106; EC 3.6.5.4]
  tatA (H045_22770): twin arginine translocase protein A [K03116]
  tatB (H045_22765): sec-independent translocase [K03117]
  H045_22760: twin arginine-targeting protein translocase TatC [K03118]
  H045_06075: hypothetical protein [K11904]
  H045_20445: hypothetical protein [K11904]
  H045_23135: hypothetical protein [K11904]
  H045_06770: hypothetical protein [K11903]
  H045_20410: type VI secretion system effector Hcp1 [K11903]
  H045_06825: type VI secretion lipoprotein TssJ2 [K11906]
  H045_20385: type VI secretion lipoprotein TssJ1 [K11906]
  H045_06840: type VI secretion protein IcmF [K11891]
  H045_20370: hypothetical protein [K11891]
  H045_06835: putative outer membrane protein [K11892]
  H045_20375: hypothetical protein [K11892]
  H045_06805: ClpA/B-type protease [K11907]
  H045_20440: type VI secretion ATPase ClpV1 [K11907]
  H045_20355: serine/threonine protein kinase PpkA [K11912; EC 2.7.11.1]
  H045_20390: type VI secretion protein Fha1 [K11913]
  H045_06845: serine/threonine phosphoprotein phosphatase Stp1 [K11915; EC 3.1.3.16]
  H045_20360: putative phosphatase [K11915; EC 3.1.3.16]

Name of this pathway: Bacterial secretion system - Pseudomonas poae
KEGG pathway ppz03070
Class: Environmental Information Processing > Membrane transport
